# quinidine pharmacodynamics pathway

Organism: Heterocephalus glaber
Source: Rat Genome Database Pathway Ontology annotations
Evidence codes: ISO sequence orthology

The pathway of quinidine-target interaction and of the biochemical or physiological responses to drug. Its primary action is blocking the fast inward sodium current. However, it can impact on other currents and channels, such as the slow inward calcium, the rapid and slow components of the delayed potassium, and the inward potassium rectifier currents, and the ATP-sensitive potassium channel. Genetic variations can cause differences in the response of the organism to the drug.

Genes annotated directly: ISO from SMPDB (57):
Abcc8, Abcc9, Adrb1, Agtr1, Atp1a1, Atp1a3, Atp1b1, Atp1b2, Atp1b3, Atp1b4, Atp2a2, Cacna1c, Cacna1g, Cacna1h, Cacna2d2, Cacnb1, Calm1, Chrm2, Dlg1, Fxyd2, Hcn4, Itpr1, Kcna5, Kcnd3, Kcne1,
Kcne2, Kcnh2, Kcnip2, Kcnj11, Kcnj2, Kcnj3, Kcnj4, Kcnj5, Kcnj8, Kcnk1, Kcnq1, LOC101710111, LOC101721060, Mylk, Plcb1, Pln, Prkaca, Prkar1a, Ryr2, Slc8a1, Snta1, Sntb1, Sntb2, Tnnc1, Tnni1,
Tnni2, Tnni3, Tnnt1, Tnnt2, Tnnt3, Tpm1, Tpm2

Identifier: PW:0001851
Parent terms: is a quinidine drug pathway
